Organism: Pseudohoeflea suaedae. Proteins placed by automatic annotation (unreviewed entries).

Member: tRNA-guanosine(34) preQ1 transglycosylase (EC 2.4.2.29). Genes: tgt (E2A64_09585, A0A4R5PRK3)
  7-aminomethyl-7-carbaguanine + guanosine(34) in tRNA = 7-aminomethyl-7-carbaguanosine(34) in tRNA + guanine [RHEA:24104]
Member: S-adenosylmethionine:tRNA ribosyltransferase-isomerase (EC 2.4.99.17). Genes: queA (E2A64_09580, A0A4R5PQ85)
  7-aminomethyl-7-carbaguanosine(34) in tRNA + S-adenosyl-L-methionine = epoxyqueuosine(34) in tRNA + adenine + L-methionine + 2 H(+) [RHEA:32155]
Member: epoxyqueuosine reductase (EC 1.17.99.6). Genes: queG (E2A64_01730, A0A4V3A7M8)
  epoxyqueuosine(34) in tRNA + AH2 = queuosine(34) in tRNA + A + H2O [RHEA:32159]

Pathway: tRNA-queuosine biosynthesis (trna modification) in Pseudohoeflea suaedae.
